A KEGG organism pathway
Organism: Mycobacterium tuberculosis H37Rv (Prokaryotes > Bacteria > Actinomycetota > Mycobacterium)
The steps and any description are KEGG's general ones. This genome's genes are matched to them by orthology.

## Reactions
Perillyl aldehyde => Perillic acid. Perillyl aldehyde + H2O + NAD+ <=> Perillic acid + NADH + H+ (R06366, EC 1.2.1.3). Catalysed by aldehyde dehydrogenase (NAD+): aldA (Rv0768), Rv0147, Rv0223c.
(R)-Limonene => Limonene-1,2-epoxide. (R)-Limonene + NADH + Oxygen + H+ <=> Limonene-1,2-epoxide + NAD+ + H2O (R06398, EC 1.14.13.107). Catalysed by limonene 1,2-monooxygenase: Rv3618.
Limonene-1,2-epoxide => Limonene-1,2-diol. Limonene-1,2-epoxide + H2O <=> Limonene-1,2-diol (R05784, EC 3.3.2.8). Catalysed by limonene-1,2-epoxide hydrolase: ephG (Rv2740).
(S)-Limonene => (4S)-Limonene-1,2-epoxide. (S)-Limonene + NADH + H+ + Oxygen <=> (4S)-Limonene-1,2-epoxide + NAD+ + H2O (R09385, EC 1.14.13.107). Catalysed by limonene 1,2-monooxygenase: Rv3618.
(4S)-Limonene-1,2-epoxide => (1R,2R,4S)-Limonene-1,2-diol. (4S)-Limonene-1,2-epoxide + H2O <=> (1R,2R,4S)-Limonene-1,2-diol (R09387, EC 3.3.2.8). Catalysed by limonene-1,2-epoxide hydrolase: ephG.
(S)-Limonene => (4S)-Limonene-1,2-epoxide. (S)-Limonene + NADPH + Oxygen + H+ <=> (4S)-Limonene-1,2-epoxide + NADP+ + H2O (R09389, EC 1.14.13.107). Catalysed by limonene 1,2-monooxygenase: Rv3618.
(R)-Limonene => Limonene-1,2-epoxide. (R)-Limonene + NADPH + Oxygen + H+ <=> Limonene-1,2-epoxide + NADP+ + H2O (R09393, EC 1.14.13.107). Catalysed by limonene 1,2-monooxygenase: Rv3618.

This pathway is Limonene and pinene degradation - Mycobacterium tuberculosis H37Rv.
KEGG pathway mtu00903
Class: Metabolism > Metabolism of terpenoids and polyketides
